Organism: Arachis duranensis

Inferred computationally, by protein orthology, from the curated rice pathway; names of forms and residue numbers follow that pathway's proteins.

Steps (the source gives no order; links and order are inferred where one step's product is used by another):

Step 1: Auxin efflux transport (plasma membrane)
Reaction: IAA(-) [cytosol] => IAA(-) [periplasmic space]
Catalyst: (PIN) Auxin efflux transporter [plasma membrane], auxin efflux transmembrane transporter activity
Where:
  IAA(-) = indole-3-acetate
  (PIN) Auxin efflux transporter = any of Homologues of PIN1d, Aradu.CI3I2, Homologues of PIN8
  Homologues of PIN1d = any of Aradu.T1478, Aradu.51M0L, Aradu.296X5, Aradu.06HW9
  Homologues of PIN8 = any of Aradu.P14F4, Aradu.U20ZR
Followed by: step 2

Step 2: Auxin influx transport (plasma membrane)
Reaction: IAA(-) [periplasmic space] => IAA(-) [cytosol]
Catalyst: Homologues of YSL15 [plasma membrane], iron-nicotianamine transmembrane transporter activity
Where:
  Homologues of YSL15 = any of Aradu.NP2GP, Aradu.EX30Z
Followed by: step 1

Participating genes (9): Aradu.06HW9, Aradu.296X5, Aradu.51M0L, Aradu.CI3I2, Aradu.EX30Z, Aradu.NP2GP, Aradu.P14F4, Aradu.T1478, Aradu.U20ZR

Name of the pathway: Polar auxin transport
Plant Reactome R-ADU-8858053; GO: auxin polar transport (GO:0009926)

Part of: Auxin transport; Root gravitropism